Pathway: RNA degradation - Streptomyces scabiei
KEGG pathway scb03018
Organism: Streptomyces scabiei (Prokaryotes > Bacteria > Actinomycetota > Streptomyces)
Genes are placed on KEGG's reference pathway by orthology. The organism may not use every step.
Class: Genetic Information Processing > Folding, sorting and degradation

Genes:
- SCAB_60141: conserved hypothetical protein [K08300; EC 3.1.26.12]
- eno (SCAB_54441): enolase [K01689; EC 4.2.1.11]
- gpsI (SCAB_25251): guanosine pentaphosphate synthetase/polyribonucleotide nucleotidyltransferase [K00962; EC 2.7.7.8]
- SCAB_24521: putative ATP-dependent DNA helicase [K03654; EC 5.6.2.4]
- SCAB_37941: putative helicase [K03654; EC 5.6.2.4]
- SCAB_83621: putative transcription terminator factor (fragment) [K03628]
- rho (SCAB_28931): transcription terminator factor (fragment) [K03628]
- SCAB_25181: putative lactamase-b family hydrolase [K12574; EC 3.1.-.-]
- SCAB_87641: putative hydrolase (metallo-beta-lactamase superfamily) [K12574; EC 3.1.-.-]
- dnaK (SCAB_84591): heat shock chaperone protein [K04043]
- dnaK (SCAB_42541): heat shock protein 70 [K04043]
- SCAB_17091: putative heat shock protein 70 (fragment) [K04043]
- groL1 (SCAB_36291): 60 kD chaperonin cpn60 [K04077; EC 5.6.1.7]
- groEL2 (SCAB_50441): chaperonin 2 [K04077; EC 5.6.1.7]
- ppk (SCAB_49421): polyphosphate kinase [K00937; EC 2.7.4.1]
- SCAB_6161: Conserved hypothetical protein [K22468; EC 2.7.4.34]
- SCAB_4211: putative regulator [K22468; EC 2.7.4.34]
- SCAB_45991: putative RNA nucleotidyltransferase [K00970; EC 2.7.7.19]
